# Cationic antimicrobial peptide (CAMP) resistance - Brevundimonas sp. AJA228-03
KEGG pathway brea01503
Organism: Brevundimonas sp. AJA228-03 (Prokaryotes > Bacteria > Alphaproteobacteria > Brevundimonas)
Projected from a reference pathway through KEGG orthologs, so not all of it need apply to this organism.
Class: Human Diseases > Drug resistance: antimicrobial

Interactions and regulation (reference wiring, genes placed by orthology)
* HZ989_12225 [acrA]/HZ989_14805 [acrA] binds HZ989_12220 [acrB]/HZ989_14810 [acrB].
* The complex of HZ989_12225 [acrA]/HZ989_14805 [acrA] + HZ989_12220 [acrB]/HZ989_14810 [acrB] binds HZ989_09190 [tolC].
* lpxA activates KDO2-lipid A.

Genes
* HZ989_10480: N-acetylmuramoyl-L-alanine amidase [K01448; EC 3.5.1.28]
* HZ989_14600: Do family serine endopeptidase [K04771; EC 3.4.21.107]
* HZ989_09505: peptidylprolyl isomerase [K03767; EC 5.2.1.8]
* HZ989_10250: peptidylprolyl isomerase [K03767; EC 5.2.1.8]
* HZ989_12225: efflux RND transporter periplasmic adaptor subunit [K03585]
* HZ989_14805: efflux RND transporter periplasmic adaptor subunit [K03585]
* HZ989_12220: efflux RND transporter permease subunit [K18138]
* HZ989_14810: efflux RND transporter permease subunit [K18138]
* HZ989_09190: TolC family outer membrane protein [K12340]
* lpxA (HZ989_11490): acyl-ACP--UDP-N-acetylglucosamine O-acyltransferase [K00677; EC 2.3.1.129]
